A KEGG organism pathway
Organism: Oceanobacillus sp. 143 (Prokaryotes > Bacteria > Bacillati > Bacillota)
Projected from a reference pathway through KEGG orthologs, so not all of it need apply to this organism.

Reactions:
- Pyruvate + Thiamin diphosphate => 2-(alpha-Hydroxyethyl)thiamine diphosphate. Pyruvate + Thiamin diphosphate <=> 2-(alpha-Hydroxyethyl)thiamine diphosphate + CO2 (R00014, EC 1.2.4.1). Catalysed by pyruvate dehydrogenase E1 component subunit beta: CV093_08925.
- 2-(alpha-Hydroxyethyl)thiamine diphosphate + Enzyme N6-(lipoyl)lysine <=> [Dihydrolipoyllysine-residue acetyltransferase] S-acetyldihydrolipoyllysine + Thiamin diphosphate (R03270, EC 1.2.4.1). Catalysed by pyruvate dehydrogenase E1 component subunit beta: CV093_08925.
- [Dihydrolipoyllysine-residue acetyltransferase] S-acetyldihydrolipoyllysine <=> Acetyl-CoA + Enzyme N6-(dihydrolipoyl)lysine. Acetyl-CoA + Enzyme N6-(dihydrolipoyl)lysine <=> CoA + [Dihydrolipoyllysine-residue acetyltransferase] S-acetyldihydrolipoyllysine (R02569, EC 2.3.1.12). Catalysed by pyruvate dehydrogenase E2 component (dihydrolipoyllysine-residue acetyltransferase): CV093_08930.
- Enzyme N6-(dihydrolipoyl)lysine <=> Enzyme N6-(lipoyl)lysine. Enzyme N6-(dihydrolipoyl)lysine + NAD+ <=> Enzyme N6-(lipoyl)lysine + NADH + H+ (R07618, EC 1.8.1.4). Catalysed by dihydrolipoyl dehydrogenase: lpdA (CV093_08935).
- Acetate <=> Acetyl adenylate. ATP + Acetate <=> Diphosphate + Acetyl adenylate (R00316, EC 6.2.1.1). Catalysed by acetyl-CoA synthetase: acsA (CV093_16620).
- Acetyl adenylate <=> Acetyl-CoA. Acetyl adenylate + CoA <=> AMP + Acetyl-CoA (R00236, EC 6.2.1.1). Catalysed by acetyl-CoA synthetase: acsA.
- Acetyl-CoA => Malonyl-CoA. ATP + Acetyl-CoA + HCO3- <=> ADP + Orthophosphate + Malonyl-CoA (R00742, EC 6.4.1.2). Catalysed by acetyl-CoA carboxylase biotin carboxyl carrier protein: CV093_10385, accB (CV093_11650), CV093_17085.
- (S)-Lactate <=> Pyruvate. (S)-Lactate + NAD+ <=> Pyruvate + NADH + H+ (R00703, EC 1.1.1.27). Catalysed by L-lactate dehydrogenase: CV093_19930.
- Acetaldehyde <=> Acetate. Acetaldehyde + NAD+ + H2O <=> Acetate + NADH + H+ (R00710, EC 1.2.1.3). Catalysed by aldehyde dehydrogenase (NAD+): CV093_06505.
- Acetaldehyde <=> Acetate. Acetaldehyde + NADP+ + H2O <=> Acetate + NADPH + H+ (R00711, EC 1.2.1.-). Catalysed by aldehyde dehydrogenase: CV093_01775.
- Ethanol <=> Acetaldehyde. Ethanol + NAD+ <=> Acetaldehyde + NADH + H+ (R00754, EC 1.1.1.1). Catalysed by alcohol dehydrogenase, propanol-preferring: CV093_06180.
- (R)-S-Lactoylglutathione <=> Methylglyoxal. (R)-S-Lactoylglutathione <=> Glutathione + Methylglyoxal (R02530, EC 4.4.1.5). Catalysed by lactoylglutathione lyase: CV093_01445.
- Ethanol <=> Acetaldehyde. Ethanol + 2 Ferricytochrome c <=> 2 Ferrocytochrome c + Acetaldehyde + 2 H+ (R05198, EC 1.1.2.8). Catalysed by alcohol dehydrogenase (cytochrome c): CV093_16175.

The pathway described above: Pyruvate metabolism - Oceanobacillus sp. 143
KEGG pathway ocb00620
Class: Metabolism > Carbohydrate metabolism
